# Nucleocytoplasmic transport - Saprolegnia parasitica
KEGG pathway spar03013
Organism: Saprolegnia parasitica (Eukaryotes > Protists > Stramenopiles > Oomycetes)
Projected from a reference pathway through KEGG orthologs, so not all of it need apply to this organism.
Class: Genetic Information Processing > Translation

The exchange of molecules between the nucleus and cytoplasm is mediated through nuclear pore complexes (NPCs) embedded in the nuclear envelope. The NPC is composed of highly conserved, distinct structural modules: the inner pore ring, the cytoplasmic and nuclear rings as well as the cytoplasmic filaments and the nuclear basket. Nuclear transport receptors (e.g. importins and exportins) mediate translocation of cargos through the NPC. Cargo proteins harbouring a nuclear export signal (NES) bind to exportins and Ran-GTP to form an export complex in the nucleoplasm. Nuclear export of bulk mRNA is provided by the non-karyopherin transport proteins TAP-p15 in a Ran-GTP-independent manner. Several EJC factors are known to function in mRNA export.

Genes:
  SPRG_01450: hypothetical protein [K07562]
  SPRG_01592: GTP-binding nuclear protein Ran [K07936]
  SPRG_01677: hypothetical protein [K14288]
  SPRG_01852: hypothetical protein [K15042]
  SPRG_02049: hypothetical protein [K25201]
  SPRG_02277: hypothetical protein [K14325]
  SPRG_02537: importin subunit alpha-1b [K15042]
  SPRG_02818: hypothetical protein [K15042]
  SPRG_02986: hypothetical protein [K12879]
  SPRG_03012: hypothetical protein [K13174]
  SPRG_03108: hypothetical protein [K20223]
  SPRG_03160: hypothetical protein [K14004]
  SPRG_03164: hypothetical protein [K20223]
  SPRG_03556: hypothetical protein [K15436]
  SPRG_04163: hypothetical protein [K12878]
  SPRG_04478: hypothetical protein [K14312]
  SPRG_04488: hypothetical protein [K14289]
  SPRG_04669: hypothetical protein [K13176]
  SPRG_04792: hypothetical protein [K14300]
  SPRG_04860: hypothetical protein [K14296]
  SPRG_04993: hypothetical protein [K12876]
  SPRG_05133: hypothetical protein [K14299]
  SPRG_05359: hypothetical protein [K14293]
  SPRG_05688: hypothetical protein [K15042]
  SPRG_05771: hypothetical protein [K18722]
  SPRG_05836: hypothetical protein [K14306]
  SPRG_06032: hypothetical protein [K20221]
  SPRG_06043: hypothetical protein [K13171]
  SPRG_06198: hypothetical protein [K15436]
  SPRG_06287: hypothetical protein [K14294]
  SPRG_06549: hypothetical protein [K14298]
  SPRG_06752: hypothetical protein [K25203]
  SPRG_06983: DEAD-box ATP-dependent RNA helicase 15 [K12812; EC 5.6.2.7]
  SPRG_07065: mago nashi 2 [K12877]
  SPRG_07307: hypothetical protein [K12882]
  SPRG_07446: hypothetical protein [K18752]
  SPRG_07755: hypothetical protein [K14304]
  SPRG_07880: hypothetical protein [K14290]
  SPRG_07995: hypothetical protein [K18423]
  SPRG_08084: hypothetical protein [K20224]
  SPRG_08465: hypothetical protein [K14319]
  SPRG_08789: hypothetical protein [K14327]
  SPRG_08832: hypothetical protein [K09291]
  SPRG_08991: hypothetical protein [K14297]
  SPRG_09105: hypothetical protein [K20222]
  SPRG_09629: hypothetical protein [K13114]
  SPRG_09643: hypothetical protein [K14313]
  SPRG_09992: eukaryotic initiation factor 4A-III [K13025; EC 5.6.2.7]
  SPRG_10255: hypothetical protein [K12881]
  SPRG_10439: elongation factor 1-alpha 1 [K03231]
  SPRG_10640: hypothetical protein [K15042]
  SPRG_11231: hypothetical protein [K14309]
  SPRG_11233: hypothetical protein [K07936]
  SPRG_11234: hypothetical protein [K07936]
  SPRG_11246: hypothetical protein [K18655; EC 5.6.2.7]
  SPRG_11741: hypothetical protein [K13151]
  SPRG_11946: hypothetical protein [K14004]
  SPRG_12004: hypothetical protein [K18723]
  SPRG_12196: hypothetical protein [K12883]
  SPRG_12405: hypothetical protein [K23583]
  SPRG_13325: hypothetical protein [K10577]
  SPRG_13724: hypothetical protein [K07562]
  SPRG_13736: hypothetical protein [K14301]
  SPRG_13939: hypothetical protein [K12880]
  SPRG_14377: hypothetical protein [K25204]
  SPRG_14784: hypothetical protein [K07562]
  SPRG_14805: hypothetical protein [K14305]
  SPRG_16874: hypothetical protein [K07936]
  SPRG_18530: hypothetical protein [K14306]
  SPRG_18886: hypothetical protein [K14307]
  SPRG_19283: hypothetical protein [K14310]
  SPRG_19511: hypothetical protein [K18460]
  SPRG_19954: hypothetical protein [K14324]
  SPRG_19970: hypothetical protein [K14308]
  SPRG_20302: hypothetical protein [K20222]
  SPRG_20358: hypothetical protein [K07562]
  SPRG_20517: hypothetical protein [K15436]
  SPRG_20666: hypothetical protein [K14312]
  SPRG_21346: hypothetical protein [K13151]
  SPRG_21795: hypothetical protein [K20222]

Related pathways:
  mRNA surveillance pathway
